Motor proteins - Ptychodera flava
KEGG pathway pfll04814
Organism: Ptychodera flava (Eukaryotes > Animals > other Deuterostomes > Hemichordates)
Projected from a reference pathway through KEGG orthologs, so not all of it need apply to this organism.
Class: Cellular Processes > Cell motility

Genes:
  139149364: cytoplasmic dynein 1 heavy chain 1-like [K10413]
  139131168: cytoplasmic dynein 2 heavy chain 1-like isoform X1 [K10414]
  139117752: cytoplasmic dynein 1 intermediate chain 2-like isoform X1 [K10415]
  139147597: cytoplasmic dynein 1 light intermediate chain 2-like isoform X1 [K10416]
  139148987: cytoplasmic dynein 2 light intermediate chain 1-like [K10417]
  139145191: dynein light chain 1, cytoplasmic [K10418]
  139145192: dynein light chain 1, cytoplasmic [K10418]
  139114687: dynein light chain roadblock-type 2-like [K10419]
  139148292: dynein light chain roadblock-type 2 [K10419]
  139141702: dynein light chain Tctex-type 1 [K10420]
  139120960: dynein light chain Tctex-type protein 2B-like [K25420]
  139138039: dynein light chain Tctex-type 5-like [K25420]
  139138041: dynein light chain Tctex-type protein 2B-like [K25420]
  139117628: dynein light chain Tctex-type 5-B-like [K25421]
  139118787: dynein light chain Tctex-type 5-B-like [K25421]
  139122164: dynein light chain Tctex-type protein 2B-like [K25421]
  139138396: dynein light chain Tctex-type 5-like [K25421]
  139138581: dynein light chain Tctex-type 5-B-like isoform X1 [K25421]
  139139055: dynein light chain Tctex-type 5-like [K25421]
  139146945: dynein light chain Tctex-type 5-B-like [K25421]
  139116957: dynein axonemal heavy chain 6-like isoform X1 [K10408]
  139119117: LOW QUALITY PROTEIN: dynein axonemal heavy chain 2-like [K10408]
  139125918: dynein axonemal heavy chain 8-like [K10408]
  139135649: dynein axonemal heavy chain 3-like isoform X1 [K10408]
  139135711: dynein axonemal heavy chain 12-like isoform X1 [K10408]
  139141933: LOW QUALITY PROTEIN: dynein axonemal heavy chain 5-like [K10408]
  139143262: dynein axonemal heavy chain 7-like isoform X1 [K10408]
  139145363: dynein axonemal heavy chain 10-like isoform X1 [K10408]
  139147551: LOW QUALITY PROTEIN: dynein axonemal heavy chain 5-like [K10408]
  139149628: LOW QUALITY PROTEIN: dynein axonemal heavy chain 6-like [K10408]
  139151247: dynein axonemal heavy chain 1-like isoform X1 [K10408]
  139151705: dynein axonemal heavy chain 3-like [K10408]
  139151911: dynein beta chain, ciliary-like isoform X1 [K10408]
  139121586: dynein intermediate chain 2, ciliary-like isoform X1 [K10409]
  139151366: dynein intermediate chain 3, ciliary-like [K11143]
  139138284: dynein axonemal intermediate chain 3-like isoform X1 [K24722]
  139139060: dynein axonemal intermediate chain 4-like isoform X1 [K24723]
  139115474: 33 kDa inner dynein arm light chain, axonemal [K10410]
  139133979: dynein axonemal light chain 1-like isoform X1 [K10411]
  139134153: dynein axonemal light chain 1-like isoform X1 [K10411]
  139148948: dynein axonemal light chain 1-like [K10411]
  139151700: dynein axonemal light chain 4-like [K10412]
  139119798: LOW QUALITY PROTEIN: dynactin subunit 1-like [K04648]
  139141351: dynactin subunit 2-like isoform X1 [K10424]
  139121965: dynactin subunit 3-like [K10425]
  139122454: dynactin subunit 4-like isoform X1 [K10426]
  139152159: dynactin subunit 5 isoform X1 [K10427]
  139124195: dynactin subunit 6-like [K10428]
  139120408: beta-centractin [K16575]
  139149050: actin-related protein 10-like [K16576]
  139135263: F-actin-capping protein subunit alpha-1-like [K10364]
  139137418: F-actin-capping protein subunit beta-like [K10365]
  139144798: BICD family-like cargo adapter 1 isoform X1 [K16756]
  139139344: LOW QUALITY PROTEIN: protein Hook homolog 3-like [K16536]
  139139425: protein Hook homolog 3-like isoform X1 [K16536]
  139116961: tubulin alpha-1A chain-like [K07374]
  139116962: tubulin alpha-1A chain-like [K07374]
  139121276: tubulin alpha-1A chain [K07374]
  139121399: tubulin alpha-1A chain-like [K07374]
  139121651: LOW QUALITY PROTEIN: tubulin alpha-1 chain-like [K07374]
  139121652: tubulin alpha-1A chain-like [K07374]
  139121653: tubulin alpha-1A chain-like [K07374]
  139121655: tubulin alpha-1 chain-like [K07374]
  139121656: tubulin alpha-1A chain-like isoform X1 [K07374]
  139135871: tubulin alpha chain, testis-specific isoform X1 [K07374]
  139141991: tubulin alpha-1A chain-like [K07374]
  139141994: tubulin alpha-1A chain-like [K07374]
  139141995: tubulin alpha-1A chain-like [K07374]
  139141997: tubulin alpha-1A chain-like [K07374]
  139141999: tubulin alpha-3 chain-like [K07374]
  139116191: tubulin beta chain-like [K07375]
  139116203: tubulin beta chain [K07375]
  139116217: tubulin beta chain-like [K07375]
  139116221: tubulin beta chain-like [K07375]
  139116885: tubulin beta-4 chain-like isoform X1 [K07375]
  139116888: tubulin beta-4B chain-like [K07375]
  139116889: tubulin beta-4B chain-like [K07375]
  139116893: tubulin beta-4B chain-like [K07375]
  139117161: tubulin beta chain-like [K07375]
  139117164: tubulin beta-4B chain-like [K07375]
  139117593: tubulin beta-4B chain-like [K07375]
  139131983: tubulin beta-4 chain-like [K07375]
  139140556: tubulin gamma-1 chain [K10389]
  139145168: tubulin delta chain-like [K10390]
  139115970: tubulin epsilon chain-like [K10391]
  139141350: kinesin heavy chain-like isoform X1 [K10396; EC 5.6.1.3]
  139150498: kinesin light chain 1-like isoform X1 [K10407]
  139131942: kinesin-like protein KIF3A isoform X1 [K10394]
  139140328: kinesin-II 95 kDa subunit-like [K20196]
  139118875: kinesin-associated protein 3-like isoform X1 [K25388]
  139141016: osmotic avoidance abnormal protein 3-like isoform X1 [K20198]
  139137831: kinesin-like protein KIF1A isoform X1 [K10392]
  139115084: kinesin-like protein KIF13A isoform X1 [K17914]
  139152620: kinesin-like protein KIF14 isoform X1 [K17915]
  139143201: kinesin-like protein KIF16B isoform X1 [K17916]
  139130821: chromosome-associated kinesin KIF4-like [K10395]
  139114796: LOW QUALITY PROTEIN: kinesin-like protein KIF21A [K24185]
  139140827: kinesin-like protein KIF27 isoform X1 [K24186]
  139143267: kinesin-like protein KIF11-B [K10398]
  139119868: kinesin-like protein KIF20B isoform X1 [K10402]
  139124796: kinesin-like protein KIF23 isoform X1 [K17387]
  139151260: kinesin-like protein KIF18A [K10401]
  139151364: kinesin-like protein KIF19 [K26157]
  139136554: uncharacterized protein [K10397]
  139144413: kinesin-like protein KIF9 [K10397]
  139150602: LOW QUALITY PROTEIN: kinesin-like protein KIF6 [K10397]
  139145354: kinesin-like protein KIF22 isoform X1 [K10403]
  139147448: kinesin-like protein KIF15 [K10400]
  139121077: kinesin-like protein KIF24 [K10393]
  139139263: kinesin-like protein KIF2A [K10393]
  139118579: carboxy-terminal kinesin 2-like isoform X1 [K10405; EC 5.6.1.4]
  139147080: kinesin-like protein KIFC3 isoform X1 [K10406]
  139142762: kinesin-like protein KIF25 isoform X1 [K18627]
  139117373: unconventional myosin-Ib-like [K10356]
  139121887: unconventional myosin-Ie-like isoform X1 [K10356]
  139140681: LOW QUALITY PROTEIN: unconventional myosin-Id-like [K10356]
  139140693: LOW QUALITY PROTEIN: unconventional myosin-Id-like [K10356]
  139119854: myosin-IIIa-like [K08834; EC 2.7.11.1]
  139143687: LOW QUALITY PROTEIN: myosin-IIIb-like [K08834; EC 2.7.11.1]
  139117085: unconventional myosin-Va-like isoform X1 [K10357]
  139141874: unconventional myosin-VI-like [K10358]
  139119410: myosin-VIIa-like [K10359]
  139121411: LOW QUALITY PROTEIN: unconventional myosin-IXb-like [K10360]
  139139796: unconventional myosin-X-like [K12559]
  139150916: unconventional myosin-XV-like isoform X1 [K10361]
  139118842: unconventional myosin-XVI-like isoform X1 [K17481]
  139145132: unconventional myosin-XVIIIa-like isoform X1 [K10362]
  139145585: unconventional myosin-XIX-like [K25838]
  139151273: myosin heavy chain, striated muscle-like isoform X1 [K17751]
  139151490: myosin-10-like isoform X1 [K10352]
  139116858: myosin light chain 3, skeletal muscle isoform-like isoform X1 [K05738]
  139116821: myosin-2 essential light chain-like [K12751]
  139116859: myosin-2 essential light chain-like [K12751]
  139133536: myosin regulatory light polypeptide 9 [K12755]
  139119876: myosin regulatory light chain 12B-like [K12757]
  139116605: actin-1-like [K05692]
  139150941: actin-1-like [K05692]
  139150942: actin-1-like [K05692]
  139150945: actin, non-muscle 6.2 [K05692]
  139150946: actin, cytoplasmic-like [K05692]
  139150955: actin-1-like [K05692]
  139150958: actin-1 [K05692]
  139150962: actin-1-like [K05692]
  139151767: actin-1-like [K05692]
  139151768: actin, cytoplasmic 2-like [K05692]
  139151769: actin, cytoplasmic 3-like isoform X1 [K05692]
  139151770: actin-2-like [K05692]
  139151771: LOW QUALITY PROTEIN: actin, cytoplasmic 1-like [K05692]
  139151772: actin-1-like [K05692]
  139151773: actin-1-like [K05692]
  139151774: actin-2-like [K05692]
  139151776: actin-2-like isoform X1 [K05692]
  139151778: actin-2-like [K05692]
  139151779: actin-1-like [K05692]
  139151781: actin-4-like [K05692]
  139151782: actin-1-like [K05692]
  139152217: actin, cytoplasmic A3a-like [K05692]
  139149324: actin, plasmodial isoform-like [K10355]
  139137442: troponin T, cardiac muscle-like isoform X1 [K12045]
  139121545: tropomyosin-like isoform X1 [K10375]
